Organism: [Ruminococcus] lactaris ATCC 29176. Proteins placed by automatic annotation (unreviewed entries).

Member: glycerol-3-phosphate dehydrogenase [NAD(P)(+)] (EC 1.1.1.94); glycerol-3-phosphate dehydrogenase (NAD(+)) (EC 1.1.1.8). Genes: gpsA (RUMLAC_01727, B5CQI1)
  sn-glycerol 3-phosphate + NAD(+) = dihydroxyacetone phosphate + NADH + H(+) [RHEA:11092]
  sn-glycerol 3-phosphate + NADP(+) = dihydroxyacetone phosphate + NADPH + H(+) [RHEA:11096]

Pathway: glycerophospholipid metabolism (membrane lipid metabolism) in [Ruminococcus] lactaris ATCC 29176.
